Cysteine biosynthesis in Lapidilactobacillus dextrinicus LH506

Genome GCF_008831385.1 (Bacilli); 1 of 8 orthologous groups present.

- CysK, Cysteine synthase (COG0031; EC 2.5.1.47): LH506_RS06620 (WP_057757737.1, 309 aa)
  O-acetyl-L-serine + hydrogen sulfide = L-cysteine + acetate
Not found in this genome: CysN (COG2895), MET3 (COG2046), CysC (COG0529), CysH (COG0175), CysJ (COG0369), CysI (COG0155), CysE (COG1045)
